Organism: Aquilegia oxysepala
Source: MapMan bin assignment (PLAZA 5.0)

Genes assigned to this bin (1):
- Aqoxy3G00246

MapMan bin: RNA processing > organelle machinery > pre-mRNA splicing > plastidial RNA splicing > group-II intron splicing > CRS2-CAF splicing factor complexes > component CRS2
Identifier: 16.11.4.1.1.9.1
Parent bin: RNA processing > organelle machinery > pre-mRNA splicing > plastidial RNA splicing > group-II intron splicing > CRS2-CAF splicing factor complexes
